Organism: Homo sapiens

Predicted complexes listed under this subunit:
[this subunit], PDK4, SIL1 [hu.MAP]
[this subunit], CCDC74B, ARHGDIG [hu.MAP2]

Subunit: PSMD8